MapMan bin: Coenzyme metabolism > tetrapyrrol biosynthesis
Species: Galdieria sulphuraria
Database: MapMan bin assignment (Mercator4 X4, Ensembl Plants 39)
Identifier: 7.12
Parent bin: Coenzyme metabolism
Child terms with annotated genes: Coenzyme metabolism > tetrapyrrol biosynthesis > 5-aminolevulinic acid formation (3); Coenzyme metabolism > tetrapyrrol biosynthesis > uroporphyrinogen III formation (3); Coenzyme metabolism > tetrapyrrol biosynthesis > siroheme synthesis (2); Coenzyme metabolism > tetrapyrrol biosynthesis > protoporphyrin IX formation (4); Coenzyme metabolism > tetrapyrrol biosynthesis > heme synthesis and modification (3); Coenzyme metabolism > tetrapyrrol biosynthesis > chlorophyll metabolism (11)

Coenzyme metabolism > tetrapyrrol biosynthesis > 5-aminolevulinic acid formation (3):
- Gasu_02530 (glutamate-1-semialdehyde 2,1-aminomutase)
- Gasu_27890 (glutamyl-tRNA synthetase)
- Gasu_39730 (glutamyl-tRNA reductase)

Coenzyme metabolism > tetrapyrrol biosynthesis > uroporphyrinogen III formation (3):
- Gasu_13390 (uroporphyrinogen-III synthase)
- Gasu_43810 (hydroxymethylbilane synthase)
- Gasu_54890 (porphobilinogen synthase)

Coenzyme metabolism > tetrapyrrol biosynthesis > siroheme synthesis (2):
- Gasu_63450 (uroporphyrin-III C-methyltransferase)
- Gasu_52630 (sirohydrochlorin cobaltochelatase-like protein)

Coenzyme metabolism > tetrapyrrol biosynthesis > protoporphyrin IX formation (4):
- Gasu_09770 (protoporphyrinogen oxidase)
- Gasu_19740 (coproporphyrinogen III oxidase)
- Gasu_49660 (oxygen-independent coproporphyrinogen III oxidase)
- Gasu_52210 (uroporphyrinogen decarboxylase)

Coenzyme metabolism > tetrapyrrol biosynthesis > heme synthesis and modification (3):
- Gasu_19790 (heme oxygenase)
- Gasu_58250 (phycoerythrobilin:ferredoxin oxidoreductase)
- Gasu_58560 (ferrochelatase)

Coenzyme metabolism > tetrapyrrol biosynthesis > chlorophyll metabolism (11):
- Gasu_37430 (magnesium-protoporphyrin O-methyltransferase)
- Gasu_40000
- Gasu_12900 (magnesium chelatase subunit H)
- Gasu_14220 (magnesium chelatase subunit D)
- Gasu_40010
- Gasu_63150
- Gasu_27160 (chlorophyll synthase)
- Gasu_30640 (coenzyme F420 hydrogenase beta subunit)
- Gasu_40410
- Gasu_07190 (geranylgeranyl reductase)
- Gasu_48550 (alpha/beta fold family hydrolase)
